Pathway: Galactose metabolism - Sphingomicrobium maritimum
KEGG pathway smat00052
Organism: Sphingomicrobium maritimum (Prokaryotes > Bacteria > Alphaproteobacteria > Sphingomicrobium)
The steps and any description are KEGG's general ones. This genome's genes are matched to them by orthology.
Only part of this genome's gene assignments is listed here.
Class: Metabolism > Carbohydrate metabolism

[Reactions]
alpha-D-Glucose <=> alpha-D-Glucose 6-phosphate. ATP + alpha-D-Glucose <=> ADP + alpha-D-Glucose 6-phosphate (R01786, EC 2.7.1.2). Catalysed by glucokinase: glk (WJT74_00805).
